Regulon: glysoja_038168 targets
Species: Glycine soja
Database: PlantRegMap
Method: promoter motif matches that lie in conserved elements or pass the FunTFBS conservation filter

Targets with a functional binding site (FunTFBS) (43):
glysoja_000831, glysoja_002512, glysoja_003815, glysoja_005653, glysoja_007736, glysoja_008184, glysoja_008207, glysoja_009110, glysoja_010629, glysoja_010766, glysoja_010811, glysoja_011318, glysoja_011472, glysoja_011728, glysoja_012753, glysoja_015447, glysoja_020491, glysoja_020606, glysoja_024285, glysoja_026270, glysoja_029413, glysoja_030631, glysoja_031337, glysoja_031635, glysoja_031862,
glysoja_033209, glysoja_034034, glysoja_034962, glysoja_034996, glysoja_036147, glysoja_036323, glysoja_036818, glysoja_037784, glysoja_040939, glysoja_040958, glysoja_043555, glysoja_044938, glysoja_045080, glysoja_045105, glysoja_045509, glysoja_046800, glysoja_048060, glysoja_050123

Targets with a motif in a conserved element (299):
glysoja_000101, glysoja_000450, glysoja_001041, glysoja_001050, glysoja_001175, glysoja_001349, glysoja_001498, glysoja_001606, glysoja_001638, glysoja_001653, glysoja_001722, glysoja_001807, glysoja_001954, glysoja_002054, glysoja_002206, glysoja_002235, glysoja_002310, glysoja_002328, glysoja_002715, glysoja_003058, glysoja_003160, glysoja_003374, glysoja_004109, glysoja_004162, glysoja_004174,
glysoja_004647, glysoja_004895, glysoja_005484, glysoja_005643, glysoja_005802, glysoja_005893, glysoja_005911, glysoja_005985, glysoja_006338, glysoja_006600, glysoja_006761, glysoja_006941, glysoja_007706, glysoja_008146, glysoja_008214, glysoja_008931, glysoja_009559, glysoja_009560, glysoja_009589, glysoja_009611, glysoja_009769, glysoja_010007, glysoja_010015, glysoja_010058, glysoja_010259,
glysoja_010417, glysoja_010561, glysoja_010832, glysoja_011184, glysoja_011413, glysoja_011761, glysoja_011891, glysoja_011904, glysoja_011934, glysoja_011941, glysoja_012220, glysoja_012494, glysoja_012567, glysoja_012679, glysoja_012719, glysoja_012860, glysoja_013042, glysoja_013141, glysoja_013166, glysoja_013375, glysoja_013912, glysoja_013949, glysoja_014356, glysoja_014448, glysoja_014475,
glysoja_014712, glysoja_014729, glysoja_014781, glysoja_014816, glysoja_014826, glysoja_014928, glysoja_015054, glysoja_015068, glysoja_015312, glysoja_015410, glysoja_015488, glysoja_015561, glysoja_015583, glysoja_015610, glysoja_015783, glysoja_015813, glysoja_015824, glysoja_015838, glysoja_015898, glysoja_016016, glysoja_016153, glysoja_016298, glysoja_016341, glysoja_016866, glysoja_016876,
glysoja_017162, glysoja_017283, glysoja_017316, glysoja_017555, glysoja_018159, glysoja_018165, glysoja_018295, glysoja_018307, glysoja_018475, glysoja_018710, glysoja_018824, glysoja_019194, glysoja_019392, glysoja_019515, glysoja_019544, glysoja_019873, glysoja_019898, glysoja_019927, glysoja_020078, glysoja_020373, glysoja_020381, glysoja_020410, glysoja_020482, glysoja_020635, glysoja_020709,
glysoja_020873, glysoja_020921, glysoja_021066, glysoja_021310, glysoja_021650, glysoja_021702, glysoja_021831, glysoja_021914, glysoja_022135, glysoja_022296, glysoja_022303, glysoja_022534, glysoja_022593, glysoja_022663, glysoja_022758, glysoja_022835, glysoja_022913, glysoja_022920, glysoja_022994, glysoja_023180, glysoja_023231, glysoja_023254, glysoja_024032, glysoja_024433, glysoja_024488,
glysoja_024489, glysoja_024507, glysoja_024742, glysoja_025106, glysoja_026160, glysoja_026166, glysoja_026340, glysoja_026348, glysoja_026404, glysoja_026442, glysoja_026592, glysoja_026766, glysoja_027100, glysoja_027472, glysoja_027566, glysoja_027577, glysoja_027604, glysoja_027817, glysoja_027837, glysoja_027838, glysoja_027848, glysoja_027990, glysoja_028004, glysoja_028046, glysoja_028202,
glysoja_028307, glysoja_028521, glysoja_028686, glysoja_028735, glysoja_029003, glysoja_029080, glysoja_029207, glysoja_029282, glysoja_029294, glysoja_029447, glysoja_029757, glysoja_030059, glysoja_030108, glysoja_030323, glysoja_030534, glysoja_030538, glysoja_030671, glysoja_030885, glysoja_030895, glysoja_031139, glysoja_031230, glysoja_031360, glysoja_031431, glysoja_031453, glysoja_031558,
glysoja_031605, glysoja_032093, glysoja_032186, glysoja_032453, glysoja_032848, glysoja_033345, glysoja_033758, glysoja_033806, glysoja_033839, glysoja_033959, glysoja_034322, glysoja_034577, glysoja_034714, glysoja_034765, glysoja_034818, glysoja_034997, glysoja_035124, glysoja_035347, glysoja_035411, glysoja_035704, glysoja_035766, glysoja_035840, glysoja_035865, glysoja_035869, glysoja_035990,
glysoja_036071, glysoja_036839, glysoja_036956, glysoja_037028, glysoja_037150, glysoja_037169, glysoja_037261, glysoja_037353, glysoja_037533, glysoja_037950, glysoja_038059, glysoja_038843, glysoja_039034, glysoja_039173, glysoja_039302, glysoja_039669, glysoja_040500, glysoja_040547, glysoja_040735, glysoja_040760, glysoja_040894, glysoja_041060, glysoja_041656, glysoja_041906, glysoja_042505,
glysoja_042567, glysoja_042656, glysoja_042983, glysoja_043149, glysoja_043305, glysoja_043438, glysoja_043469, glysoja_044064, glysoja_044065, glysoja_044520, glysoja_044599, glysoja_044609, glysoja_044644, glysoja_044922, glysoja_045356, glysoja_045502, glysoja_045632, glysoja_045890, glysoja_046262, glysoja_046280, glysoja_046391, glysoja_046461, glysoja_046495, glysoja_046793, glysoja_046884,
glysoja_046940, glysoja_047074, glysoja_047126, glysoja_047181, glysoja_047372, glysoja_047445, glysoja_047936, glysoja_048086, glysoja_048381, glysoja_048404, glysoja_048727, glysoja_048779, glysoja_048836, glysoja_048883, glysoja_049037, glysoja_049300, glysoja_049314, glysoja_049573, glysoja_049652, glysoja_049741, glysoja_049879, glysoja_049949, glysoja_050093, glysoja_050128
